DUMP biosynthesis in Streptomyces malaysiensis

Class: Pyrimidine metabolism. Proteins placed by automatic annotation (unreviewed entries).

Sub-pathway: dUMP from dCTP
Step 1 of 1: dCTP deaminase (dUMP-forming) (EC 3.5.4.30). Genes: dcd (SMF913_14882, A0A2J7ZF13)
  dCTP + 2 H2O = dUMP + NH4(+) + diphosphate [RHEA:19205]

Sub-pathway: dUMP from dCTP (dUTP route)
Step 2 of 2: dUTP diphosphatase (EC 3.6.1.23). Genes: dut (SMF913_27868, A0A291SYP4)
  dUTP + H2O = dUMP + diphosphate + H(+) [RHEA:10248]
